Alpha-ribazole biosynthesis in Mycolicibacterium rhodesiae NBB3

Class: Nucleoside biosynthesis. Proteins placed by automatic annotation (unreviewed entries).

Sub-pathway: alpha-ribazole from 5,6-dimethylbenzimidazole
Step 1 of 2: nicotinate-nucleotide--dimethylbenzimidazole phosphoribosyltransferase (EC 2.4.2.21). Genes: cobT (MycrhN_4501, G8RMY7)
  5,6-dimethylbenzimidazole + nicotinate beta-D-ribonucleotide = alpha-ribazole 5'-phosphate + nicotinate + H(+) [RHEA:11196]
